Isopentenyl diphosphate biosynthesis via mevalonate pathway in Triatoma infestans

Class: Isoprenoid biosynthesis. Proteins placed by automatic annotation (unreviewed entries).

Other members. Genes: A0A023F2Z0
